GDP-L-fucose biosynthesis I (from GDP-D-mannose)

Organism: Arabidopsis lyrata
Source: Plant Reactome R-ALY-1119620

Inferred computationally, by protein orthology, from the curated rice pathway; names of forms and residue numbers follow that pathway's proteins.

Part of: Carbohydrate metabolism

Steps in order:

Step 1: GDP-mannose 4,6-dehydratase
Inputs: GDP-Man [cytosol]
Outputs: H2O [cytosol] + GDP-4-dehydro-6-deoxy-D-mannose [cytoplasm]
Enzyme or catalyst: GDP-mannose 4,6-dehydratase [Golgi membrane], GDP-mannose 4,6-dehydratase activity (EC 4.2.1.47)
Where:
  GDP-Man = GDP-alpha-D-mannose(2-)
  GDP-4-dehydro-6-deoxy-D-mannose = GDP-4-dehydro-6-deoxy-alpha-D-mannose
  GDP-mannose 4,6-dehydratase = any of LOC9321667, Homologues of GDP-mannose 4,6 dehydratase 2 (LOC_OS06G04620.1), GAE1, Homologues of NAD dependent epimerase/dehydratase family protein (LOC_OS08G03570.1), Homologues of NAD dependent epimerase/dehydratase family domain containing protein (LOC_OS03G16980.1), Homologues of UDP-glucuronate 4-epimerase (LOC_OS03G14540.1), Homologues of UEL-1, LOC9305289
  Homologues of GDP-mannose 4,6 dehydratase 2 (LOC_OS06G04620.1) = any of LOC9301155, LOC9312142
  Homologues of NAD dependent epimerase/dehydratase family protein (LOC_OS08G03570.1) = any of LOC9301439, Al_scaffold_0007_2104, Al_scaffold_0004_1976, LOC9326945
  Homologues of NAD dependent epimerase/dehydratase family domain containing protein (LOC_OS03G16980.1) = any of LOC9311849, LOC9317074, LOC9302398
  Homologues of UDP-glucuronate 4-epimerase (LOC_OS03G14540.1) = any of GAE2, GAE4
  Homologues of UEL-1 = any of LOC9301439, Al_scaffold_0004_1976, Al_scaffold_0007_2104, LOC9326945
Leads to: step 2

Step 2: GDP-L-fucose synthase
Inputs: NADPH [cytosol] + GDP-4-dehydro-6-deoxy-D-mannose [cytoplasm]
Outputs: NADP+ [cytosol] + GDP-Fuc [cytosol]
Enzyme or catalyst: Homologues of synthase (LOC_OS06G44270.1) [cytosol], GDP-L-fucose synthase activity (EC 1.1.1.271)
Where:
  GDP-Fuc = GDP-L-fucose
  Homologues of synthase (LOC_OS06G44270.1) = any of ATFX, LOC9329035

Participating genes (16): ATFX, Al_scaffold_0004_1976, Al_scaffold_0007_2104, GAE1, GAE2, GAE4, LOC9301155, LOC9301439, LOC9302398, LOC9305289, LOC9311849, LOC9312142, LOC9317074, LOC9321667, LOC9326945, LOC9329035